MapMan bin: Cell wall organisation > sporopollenin > biosynthesis > tetraketide alpha-pyrone reductase (TKPR)
Species: Zea mays
Database: MapMan bin assignment (PLAZA 5.0)
Identifier: 21.8.1.6
Parent bin: Cell wall organisation > sporopollenin > biosynthesis

Genes assigned to this bin (1):
- LOC542650 (dihydroflavanoid reductase-like 1)
